Organism: Ceratophyllum demersum
Source: MapMan bin assignment (PLAZA 5.0)

Genes assigned to this bin (5):
CDE02G3524, CDE04G1741, CDE04G1822, CDE04G3516, CDE07G1602

MapMan bin: Phytohormone action > signalling peptides > NCRP (non-cysteine-rich-peptide) category > CLE-peptide activity > CLE-precursor polypeptide
Identifier: 11.10.1.10.1
Parent bin: Phytohormone action > signalling peptides > NCRP (non-cysteine-rich-peptide) category > CLE-peptide activity
